A KEGG organism pathway
Organism: Corynebacterium kalinowskii (Prokaryotes > Bacteria > Actinomycetota > Corynebacterium)
Projected from a reference pathway through KEGG orthologs, so not all of it need apply to this organism.

## Reactions
  L-Glutamate => gamma-L-Glutamyl-L-cysteine. ATP + L-Glutamate + L-Cysteine <=> ADP + Orthophosphate + gamma-L-Glutamyl-L-cysteine (R00894, EC 6.3.2.2). Catalysed by glutamate---cysteine ligase / carboxylate-amine ligase: ybdK (CKALI_01645).
  5-Oxoproline => L-Glutamate. ATP + 5-Oxoproline + 2 H2O <=> ADP + Orthophosphate + L-Glutamate (R00251, EC 3.5.2.9). Catalysed by 5-oxoprolinase (ATP-hydrolysing) subunit A: CKALI_07910.
  Glutathione => Glutathione disulfide. Hydrogen peroxide + 2 Glutathione <=> Glutathione disulfide + 2 H2O (R00274, EC 1.11.1.9). Catalysed by glutathione peroxidase: gpx1 (CKALI_02070).
  Cys-Gly => Glycine + L-Cysteine. Cys-Gly + H2O <=> L-Cysteine + Glycine (R00899, EC 3.4.11.1, 3.4.11.2). Catalysed by leucyl aminopeptidase: pepA (CKALI_04005); aminopeptidase N: pepN1 (CKALI_02875).
  R-S-Cysteinylglycine => S-Substituted L-cysteine + Glycine. R-S-Cysteinylglycine + H2O <=> S-Substituted L-cysteine + Glycine (R04951, EC 3.4.11.1, 3.4.11.2). Catalysed by leucyl aminopeptidase: pepA; aminopeptidase N: pepN1.
  NADP+ => NADPH. Isocitrate + NADP+ <=> 2-Oxoglutarate + CO2 + NADPH + H+ (R00267, EC 1.1.1.42). Catalysed by isocitrate dehydrogenase: icd (CKALI_09560).
  NADP+ => NADPH. 6-Phospho-D-gluconate + NADP+ <=> D-Ribulose 5-phosphate + CO2 + NADPH + H+ (R01528, EC 1.1.1.44). Catalysed by 6-phosphogluconate dehydrogenase: gndA (CKALI_05425).
  NADP+ => NADPH. beta-D-Glucose 6-phosphate + NADP+ <=> D-Glucono-1,5-lactone 6-phosphate + NADPH + H+ (R02736, EC 1.1.1.363, 1.1.1.49). Catalysed by glucose-6-phosphate 1-dehydrogenase: zwf (CKALI_06020).
  Putrescine => Spermidine. S-Adenosylmethioninamine + Putrescine <=> 5'-Methylthioadenosine + Spermidine (R01920, EC 2.5.1.16). Catalysed by spermidine synthase: speE (CKALI_01745).
  Cadaverine => Aminopropylcadaverine. S-Adenosylmethioninamine + Cadaverine <=> 5'-Methylthioadenosine + Aminopropylcadaverine (R08359, EC 2.5.1.16). Catalysed by spermidine synthase: speE.

The pathway described above: Glutathione metabolism - Corynebacterium kalinowskii
KEGG pathway ckw00480
Class: Metabolism > Metabolism of other amino acids
